One subsystem of 16bestgem Ectocarpus fasciculatus MALE, a genome-scale metabolic model of Ectocarpus fasciculatus: 3 reactions and 8 genes.

- chorismate <-> prephenate in the cytosol. Chorismate pyruvatemutase, encoded by E_fasciculatus_M_contig4_12337_1.
- prephenate + NAD+ -> CO2 + NADH + 3-(4-hydroxyphenyl)pyruvate in the cytosol. prephenate dehydrogenase (NAD+), encoded by E_fasciculatus_M_contig293_9687_1.
- L-tyrosine + 2-oxoglutarate <-> 3-(4-hydroxyphenyl)pyruvate + L-glutamate in the cytosol. L-Tyrosine:2-oxoglutarate aminotransferase, encoded by (E_fasciculatus_M_contig34_11072_1) or (E_fasciculatus_M_contig90_18581_1) or (E_fasciculatus_M_contig100_745_1) or (E_fasciculatus_M_contig126_2416_1) or (E_fasciculatus_M_contig7_16598_1) or (E_fasciculatus_M_contig293_9687_1) or (E_fasciculatus_M_contig3_10079_1).

Subsystem: L-tyrosine biosynthesis I